Isoleucine, leucine, valine biosynthesis in Sulfurihydrogenibium azorense Az-Fu1

Genome GCF_000021545.1 (Aquificota); 9 of 11 orthologous groups present.

- IlvB, Acetolactate synthase large subunit (COG0028; EC 2.2.1.6): SULAZ_RS00405 (WP_012673975.1, 581 aa)
- IlvH, Acetolactate synthase small subunit (COG0440; EC 2.2.1.6): SULAZ_RS00400 (WP_012674812.1, 188 aa)
- IlvC, Ketol-acid reductoisomerase (COG0059; EC 1.1.1.86): SULAZ_RS00390 (WP_012674932.1, 332 aa)
- IlvD, Dihydroxyacid dehydratase (COG0129; EC 4.2.1.9): SULAZ_RS04380 (WP_012674810.1, 557 aa)
- LeuA, Isopropylmalate synthase (COG0119; EC 2.3.3.13): SULAZ_RS03750 (WP_012674346.1, 516 aa), SULAZ_RS07270 (WP_012674645.1, 533 aa)
- LeuC, 3-isopropylmalate dehydratase large subunit (COG0065; EC 4.2.1.33): SULAZ_RS03795 (WP_012673803.1, 431 aa)
- LeuD, 3-isopropylmalate dehydratase small subunit (COG0066; EC 4.2.1.33): SULAZ_RS07575 (WP_012673788.1, 165 aa)
- IlvE, Branched-chain amino acid aminotransferase (COG0115; EC 2.6.1.42): SULAZ_RS02775 (WP_012674308.1, 249 aa), SULAZ_RS03715 (WP_012674541.1, 302 aa)
- AspB, Alanine aminotransferase (COG0436; EC 2.6.1.2): SULAZ_RS01475 (WP_012674279.1, 391 aa), SULAZ_RS05275 (WP_012673667.1, 399 aa), SULAZ_RS07135 (WP_012674402.1, 392 aa)
Not found in this genome: IlvA (COG1171), TyrB (COG1448)
